Pathway: Vitamin B6 metabolism - Nocardioides lacus
KEGG pathway nlb00750
Organism: Nocardioides lacus (Prokaryotes > Bacteria > Actinomycetota > Nocardioides)
The steps and any description are KEGG's general ones. This genome's genes are matched to them by orthology.
Only part of this genome's gene assignments is listed here.
Class: Metabolism > Metabolism of cofactors and vitamins

Reactions
  2-Oxo-3-hydroxy-4-phosphobutanoate <=> O-Phospho-4-hydroxy-L-threonine. O-Phospho-4-hydroxy-L-threonine + 2-Oxoglutarate <=> 2-Oxo-3-hydroxy-4-phosphobutanoate + L-Glutamate (R05085, EC 2.6.1.52). Catalysed by phosphoserine aminotransferase: serC (P5P86_18795).
  D-Ribose 5-phosphate + D-Glyceraldehyde 3-phosphate + L-Glutamine => Pyridoxal phosphate. D-Ribose 5-phosphate + D-Glyceraldehyde 3-phosphate + L-Glutamine <=> Pyridoxal phosphate + L-Glutamate + 3 H2O + Orthophosphate (R10089, EC 4.3.3.6). Catalysed by pyridoxal 5'-phosphate synthase pdxS subunit: pdxS (P5P86_10530); pyridoxal 5'-phosphate synthase pdxT subunit: pdxT (P5P86_10565).
  O-Phospho-4-hydroxy-L-threonine => 4-Hydroxy-L-threonine. O-Phospho-4-hydroxy-L-threonine + H2O <=> 4-Hydroxy-L-threonine + Orthophosphate (R05086, EC 4.2.3.1). Catalysed by threonine synthase: thrC (P5P86_04710), thrC (P5P86_14960).
  Pyridoxal => Pyridoxal phosphate. ATP + Pyridoxal <=> ADP + Pyridoxal phosphate (R00174, EC 2.7.1.35). Catalysed by pyridoxine kinase: pdxY (P5P86_04645).
  Pyridoxine => Pyridoxine phosphate. ATP + Pyridoxine <=> ADP + Pyridoxine phosphate (R01909, EC 2.7.1.35). Catalysed by pyridoxine kinase: pdxY.
  Pyridoxamine => Pyridoxamine phosphate. ATP + Pyridoxamine <=> ADP + Pyridoxamine phosphate (R02493, EC 2.7.1.35). Catalysed by pyridoxine kinase: pdxY.

Modules complete in this genome
  Pyridoxal phosphate biosynthesis, R5P + glyceraldehyde-3P + glutamine => pyridoxal-P (M00916)
